Cytoskeleton organisation > microtubular network > Kinesin microtubule-based motor protein activities > motor protein (Kinesin-12)
Fragaria vesca, MapMan bin assignment (PLAZA 5.0)

Identifier: 20.1.3.10
Parent bin: Cytoskeleton organisation > microtubular network > Kinesin microtubule-based motor protein activities

Genes assigned to this bin (5):
FvH4_2g07030 FvH4_3g23930 FvH4_3g26820 FvH4_4g12770 FvH4_4g21170
